Pathway: Alanine, aspartate and glutamate metabolism - Vicugna pacos (alpaca)
KEGG pathway vpc00250
Organism: Vicugna pacos (alpaca) (Eukaryotes > Animals > Mammals > Artiodactyla)
Genes are placed on KEGG's reference pathway by orthology. The organism may not use every step.
Class: Metabolism > Amino acid metabolism

GABA (gamma-Aminobutyrate) shunt (module M00027, complete in this genome):
1. L-Glutamate => 4-Aminobutanoate. L-Glutamate <=> 4-Aminobutanoate + CO2 (R00261, EC 4.1.1.15). Catalysed by glutamate decarboxylase: GAD1 (102534135), 102538853, GAD2 (102542714).
2. 4-Aminobutanoate <=> Succinate semialdehyde. 4-Aminobutanoate + 2-Oxoglutarate <=> Succinate semialdehyde + L-Glutamate (R01648, EC 2.6.1.19). Catalysed by 4-aminobutyrate aminotransferase / (S)-3-amino-2-methylpropionate transaminase: ABAT (102529746).
3. Succinate semialdehyde => Succinate. Succinate semialdehyde + NAD+ + H2O <=> Succinate + NADH + H+ (R00713, EC 1.2.1.24). Catalysed by succinate-semialdehyde dehydrogenase: ALDH5A1 (102538293).

Further reactions:
L-Glutamate <=> Ammonia + 2-Oxoglutarate. L-Glutamate + NAD+ + H2O <=> 2-Oxoglutarate + Ammonia + NADH + H+ (R00243, EC 1.4.1.3). Catalysed by glutamate dehydrogenase (NAD(P)+): GLUD1 (102539397).
L-Glutamate <=> Ammonia + 2-Oxoglutarate. L-Glutamate + NADP+ + H2O <=> 2-Oxoglutarate + Ammonia + NADPH + H+ (R00248, EC 1.4.1.3). Catalysed by glutamate dehydrogenase (NAD(P)+): GLUD1.
L-Glutamate => L-Glutamine. ATP + L-Glutamate + Ammonia <=> ADP + Orthophosphate + L-Glutamine (R00253, EC 6.3.1.2). Catalysed by glutamine synthetase: GLUL (102541149).
L-Glutamine => Ammonia + L-Glutamate. L-Glutamine + H2O <=> L-Glutamate + Ammonia (R00256, EC 3.5.1.2, 6.3.5.5). Catalysed by glutaminase: GLS2 (102525525); carbamoyl-phosphate synthase / aspartate carbamoyltransferase / dihydroorotase: CAD (102528462).
Ammonia => Carbamoyl phosphate. 2 ATP + Ammonia + CO2 + H2O <=> 2 ADP + Orthophosphate + Carbamoyl phosphate (R00149, EC 6.3.4.16). Catalysed by carbamoyl-phosphate synthase (ammonia): CPS1 (102537219).
L-Glutamine => Carbamoyl phosphate. 2 ATP + L-Glutamine + HCO3- + H2O <=> 2 ADP + Orthophosphate + L-Glutamate + Carbamoyl phosphate (R00575, EC 6.3.5.5). Catalysed by carbamoyl-phosphate synthase / aspartate carbamoyltransferase / dihydroorotase: CAD.
2-Oxoglutaramate => 2-Oxoglutarate. 2-Oxoglutaramate + H2O <=> 2-Oxoglutarate + Ammonia (R00269, EC 3.5.1.3). Catalysed by omega-amidase: NIT2 (102533020).
L-Glutamine => D-Glucosamine 6-phosphate. L-Glutamine + D-Fructose 6-phosphate <=> L-Glutamate + D-Glucosamine 6-phosphate (R00768, EC 2.6.1.16). Catalysed by glutamine---fructose-6-phosphate transaminase (isomerizing): GFPT1 (102542674), GFPT2 (102543179).
L-Glutamine => 5-Phosphoribosylamine. 5-Phosphoribosylamine + Diphosphate + L-Glutamate <=> L-Glutamine + 5-Phospho-alpha-D-ribose 1-diphosphate + H2O (R01072, EC 2.4.2.14). Catalysed by amidophosphoribosyltransferase: PPAT (102531328).
(S)-1-Pyrroline-5-carboxylate <=> L-Glutamate. (S)-1-Pyrroline-5-carboxylate + NAD+ + 2 H2O <=> L-Glutamate + NADH + H+ (R00707, EC 1.2.1.88). Catalysed by 1-pyrroline-5-carboxylate dehydrogenase: ALDH4A1 (102544081).
(S)-1-Pyrroline-5-carboxylate <=> L-Glutamate. (S)-1-Pyrroline-5-carboxylate + NADP+ + 2 H2O <=> L-Glutamate + NADPH + H+ (R00708, EC 1.2.1.88). Catalysed by 1-pyrroline-5-carboxylate dehydrogenase: ALDH4A1.
Citrate => beta-Citryl-L-glutamate. ATP + Citrate + L-Glutamate <=> ADP + Orthophosphate + beta-Citryl-L-glutamate (R10677, EC 6.3.1.17). Catalysed by beta-citrylglutamate/N-acetylaspartylglutamate synthase: RIMKLB (102526778).
L-Alanine <=> Pyruvate. L-Alanine + 2-Oxoglutarate <=> Pyruvate + L-Glutamate (R00258, EC 2.6.1.2). Catalysed by alanine transaminase: GPT2 (102532451), GPT (102540165).
L-Alanine => Pyruvate. L-Alanine + Glyoxylate <=> Pyruvate + Glycine (R00369, EC 2.6.1.44). Catalysed by alanine-glyoxylate transaminase / (R)-3-amino-2-methylpropionate-pyruvate transaminase: AGXT2 (102538895); alanine-glyoxylate transaminase / serine-glyoxylate transaminase / serine-pyruvate transaminase: AGXT (102532864).
2-Oxosuccinamate => Oxaloacetate. 2-Oxosuccinamate + H2O <=> Oxaloacetate + Ammonia (R00348, EC 3.5.1.3). Catalysed by omega-amidase: NIT2.
L-Aspartate <=> Oxaloacetate. L-Aspartate + 2-Oxoglutarate <=> Oxaloacetate + L-Glutamate (R00355, EC 2.6.1.1). Catalysed by aspartate aminotransferase, cytoplasmic: GOT1L1 (102524851), GOT1 (102537322); aspartate aminotransferase, mitochondrial: GOT2 (102541917).
L-Aspartate => Oxaloacetate. L-Aspartate + H2O + Oxygen <=> Oxaloacetate + Ammonia + Hydrogen peroxide (R00357, EC 1.4.3.2). Catalysed by L-amino-acid oxidase: IL4I1 (102525051), 102531830, 116279810.
D-Aspartate => Oxaloacetate. D-Aspartate + H2O + Oxygen <=> Oxaloacetate + Ammonia + Hydrogen peroxide (R00359, EC 1.4.3.1). Catalysed by D-aspartate oxidase: DDO (102535095).
L-Asparagine => L-Aspartate. L-Asparagine + H2O <=> L-Aspartate + Ammonia (R00485, EC 3.5.1.1). Catalysed by L-asparaginase / beta-aspartyl-peptidase: ASRGL1 (102542272).
L-Aspartate => N-Acetyl-L-aspartate. Acetyl-CoA + L-Aspartate <=> CoA + N-Acetyl-L-aspartate (R00487, EC 2.3.1.17). Catalysed by aspartate N-acetyltransferase: ASPNAT (102541577).
N-Acetyl-L-aspartate => L-Aspartate. N-Acetyl-L-aspartate + H2O <=> Acetate + L-Aspartate (R00488, EC 3.5.1.15). Catalysed by aspartoacylase: ASPA (102537505).
L-Aspartate <=> L-Asparagine. ATP + L-Aspartate + L-Glutamine + H2O <=> AMP + Diphosphate + L-Asparagine + L-Glutamate (R00578, EC 6.3.5.4). Catalysed by asparagine synthase (glutamine-hydrolysing): ASNS (102531224).
L-Aspartate => N6-(1,2-Dicarboxyethyl)-AMP. GTP + IMP + L-Aspartate <=> GDP + Orthophosphate + N6-(1,2-Dicarboxyethyl)-AMP (R01135, EC 6.3.4.4). Catalysed by adenylosuccinate synthase: ADSS2 (102542915), ADSS1 (107034809).
N6-(1,2-Dicarboxyethyl)-AMP => Fumarate. N6-(1,2-Dicarboxyethyl)-AMP <=> Fumarate + AMP (R01083, EC 4.3.2.2). Catalysed by adenylosuccinate lyase: ADSL (102533670).
L-Aspartate => N-Carbamoyl-L-aspartate. Carbamoyl phosphate + L-Aspartate <=> Orthophosphate + N-Carbamoyl-L-aspartate (R01397, EC 2.1.3.2). Catalysed by carbamoyl-phosphate synthase / aspartate carbamoyltransferase / dihydroorotase: CAD.
L-Aspartate => N-(L-Arginino)succinate. ATP + L-Citrulline + L-Aspartate <=> AMP + Diphosphate + N-(L-Arginino)succinate (R01954, EC 6.3.4.5). Catalysed by argininosuccinate synthase: ASS1 (102532182).
N-(L-Arginino)succinate => Fumarate. N-(L-Arginino)succinate <=> Fumarate + L-Arginine (R01086, EC 4.3.2.1). Catalysed by argininosuccinate lyase: ASL (102535885).
N-Acetyl-L-aspartate => N-Acetylaspartylglutamate. ATP + N-Acetyl-L-aspartate + L-Glutamate <=> ADP + Orthophosphate + N-Acetylaspartylglutamate (R10678, EC 6.3.2.41, 6.3.2.42). Catalysed by beta-citrylglutamate/N-acetylaspartylglutamate synthase: RIMKLB; N-acetylaspartylglutamate/N-acetylaspartylglutamylglutamate synthase: RIMKLA (102545512).
N-Acetylaspartylglutamate => N-Acetyl-L-aspartate. N-Acetylaspartylglutamate + H2O <=> N-Acetyl-L-aspartate + L-Glutamate (R10687, EC 3.4.17.21). Catalysed by glutamate carboxypeptidase II (folate hydrolase 1): FOLH1B (102545019).
N-Acetylaspartylglutamate => N-Acetylaspartylglutamylglutamate. ATP + N-Acetylaspartylglutamate + L-Glutamate <=> ADP + Orthophosphate + N-Acetylaspartylglutamylglutamate (R10693, EC 6.3.2.42). Catalysed by N-acetylaspartylglutamate/N-acetylaspartylglutamylglutamate synthase: RIMKLA.
N-Acetylaspartylglutamylglutamate => N-Acetylaspartylglutamate. N-Acetylaspartylglutamylglutamate + H2O <=> N-Acetylaspartylglutamate + L-Glutamate (R10688, EC 3.4.17.21). Catalysed by glutamate carboxypeptidase II (folate hydrolase 1): FOLH1B.

Modules complete in this genome:
GABA (gamma-Aminobutyrate) shunt (M00027)
